Protoporphyrin-IX biosynthesis in Alloyangia pacifica

Class: Porphyrin-containing compound metabolism. Proteins placed by automatic annotation (unreviewed entries).

Sub-pathway: 5-aminolevulinate from glycine
Step 1 of 1: 5-aminolevulinate synthase (EC 2.3.1.37). Genes: SAMN04488050_102443 (A0A1I6QX64), SAMN04488050_112105 (A0A1I6VPY9)
  succinyl-CoA + glycine + H(+) = 5-aminolevulinate + CO2 + CoA [RHEA:12921]

Sub-pathway: coproporphyrinogen-III from 5-aminolevulinate
Step 1 of 4: porphobilinogen synthase (EC 4.2.1.24). Genes: SAMN04488050_11249 (A0A1I6VNB9)
  2 5-aminolevulinate = porphobilinogen + 2 H2O + H(+) [RHEA:24064]
Step 2 of 4: hydroxymethylbilane synthase (EC 2.5.1.61). Genes: hemC (SAMN04488050_113115, A0A1I6VX19)
  4 porphobilinogen + H2O = hydroxymethylbilane + 4 NH4(+) [RHEA:13185]
Step 4 of 4: uroporphyrinogen decarboxylase (EC 4.1.1.37). Genes: hemE (SAMN04488050_113114, A0A1I6VWZ8)
  uroporphyrinogen III + 4 H(+) = coproporphyrinogen III + 4 CO2 [RHEA:19865]

Sub-pathway: protoporphyrinogen-IX from coproporphyrinogen-III (AdoMet route)
Step 1 of 1: coproporphyrinogen dehydrogenase (EC 1.3.98.3). Genes: SAMN04488050_10699 (A0A1I6TIW8), SAMN04488050_12515 (A0A1I6WK89)
  coproporphyrinogen III + 2 S-adenosyl-L-methionine = protoporphyrinogen IX + 2 5'-deoxyadenosine + 2 L-methionine + 2 CO2 [RHEA:15425]

Sub-pathway: protoporphyrin-IX from protoporphyrinogen-IX
Step 1 of 1. Genes: SAMN04488050_107188 (A0A1I6U6A3)
  protoporphyrinogen IX + 3 A = protoporphyrin IX + 3 AH2 [RHEA:62000]
